Organism: Spheniscus mendiculus. Proteins placed by automatic annotation (unreviewed entries).

Member: [heparan sulfate]-glucosamine N-sulfotransferase (EC 2.8.2.8). Genes: NDST1 (FQV24_0005349, A0A8J4I588)
  alpha-D-glucosaminyl-[heparan sulfate](n) + 3'-phosphoadenylyl sulfate = N-sulfo-alpha-D-glucosaminyl-[heparan sulfate](n) + adenosine 3',5'-bisphosphate + 2 H(+) [RHEA:21980]
Member: protein xylosyltransferase (EC 2.4.2.26). Genes: Xylt2 (FQV24_0003991, A0A8J4IP25), XYLT1 (FQV24_0003840, A0A8J4MR12)
  L-seryl-[protein] + UDP-alpha-D-xylose = 3-O-(beta-D-xylosyl)-L-seryl-[protein] + UDP + H(+) [RHEA:50192]
Other members. Genes: NDST2 (FQV24_0009098, A0A8J4ITH1)

Pathway: heparan sulfate biosynthesis (glycan metabolism) in Spheniscus mendiculus.
